KDO(2)-lipid A biosynthesis in Colwellia psychrerythraea

Class: Glycolipid biosynthesis. Proteins placed by automatic annotation (unreviewed entries).

Sub-pathway: KDO(2)-lipid A from CMP-3-deoxy-D-manno-octulosonate and lipid IV(A)
Step 3 of 4: Kdo2-lipid IVA acyltransferase (EC 2.3.1.241). Genes: lpxL (ND2E_1316, A0A099KXU6)
  an alpha-Kdo-(2->4)-alpha-Kdo-(2->6)-lipid IVA + a fatty acyl-[ACP] = an alpha-Kdo-(2->4)-alpha-Kdo-(2->6)-(acyl)-lipid IVA + holo-[ACP] [RHEA:69396]

Not placed at a step:
Other members. Genes: acpP (ND2E_3623, A0A099KJE0)
